# erythrokeratodermia variabilis et progressiva 1

Organism: Mus musculus
Source: Rat Genome Database disease ontology annotations
Evidence codes: ISO sequence orthology

An erythrokeratodermia variabilis that has material basis in heterozygous, homozygous, or compound heterozygous mutation in GJB3 on 1p34.3.

Genes annotated directly (3):
- Gjb3 (gap junction protein, beta 3): ISO from OMIM; ISO from ClinVar PMID:12165562
- Gjb4 (gap junction protein, beta 4): ISO from ClinVar PMID:25741868
- Nipal4 (NIPA-like domain containing 4): ISO from ClinVar

Identifier: DOID:0111195
Synonyms: EKVP1
Parent terms: is a erythrokeratodermia variabilis; is a autosomal dominant disease; is a autosomal recessive disease
